Organism: Fuscovulum blasticum DSM 2131. Proteins placed by automatic annotation (unreviewed entries).

Sub-pathway: dinitrogen from nitrate
Step 4 of 4: nitrous-oxide reductase (EC 1.7.2.4). Genes: nosZ (C5F44_05715, A0A2T4JBL0)
  N2 + 2 Fe(III)-[cytochrome c] + H2O = nitrous oxide + 2 Fe(II)-[cytochrome c] + 2 H(+) [RHEA:43108]

Pathway: nitrate reduction (denitrification) (nitrogen metabolism) in Fuscovulum blasticum DSM 2131.
